# Multi-process regulation > SnRK1-kinase regulatory system > SnRK1 protein kinase complex > regulatory subunit beta

Organism: Durio zibethinus
Source: MapMan bin assignment (PLAZA 5.0)

Genes assigned to this bin (11):
- Duzib138G1696
- Duzib150G0408
- Duzib150G0924
- Duzib160G0433
- Duzib168G1552
- Duzib168G1572
- Duzib168G1648
- Duzib170G0554
- Duzib192G0203
- Duzib211G0629
- Duzib235G0098

Identifier: 27.3.1.2
Parent bin: Multi-process regulation > SnRK1-kinase regulatory system > SnRK1 protein kinase complex
